MapMan bin: RNA processing > RNA chaperone activities > RNA chaperone (RZ1)
Species: Triticum dicoccoides
Database: MapMan bin assignment (PLAZA 5.0)
Identifier: 16.7.2
Parent bin: RNA processing > RNA chaperone activities

Genes assigned to this bin (4):
LOC119354447, LOC119294655, LOC119287064, TRIDC5BG077060
